Organism: Triticum aestivum
Source: MapMan bin assignment (PLAZA 5.0)

Genes assigned to this bin (6):
LOC123069651, LOC123180428, LOC123111619, LOC123039455, LOC123061062, LOC123078138

MapMan bin: Cytoskeleton organisation > nuclear dynamics > nuclear movement > SUN-WIP cytoskeleton-nucleoskeleton-linker complex > inner nuclear envelope component Cter-SUN
Identifier: 20.4.2.1.1
Parent bin: Cytoskeleton organisation > nuclear dynamics > nuclear movement > SUN-WIP cytoskeleton-nucleoskeleton-linker complex
